Organism: Aegilops tauschii
Source: MapMan bin assignment (PLAZA 5.0)

Genes assigned to this bin (10):
AET1Gv20896200, AET1Gv20896300, AET1Gv20896600, AET1Gv20896800, AET3Gv20117800, AET3Gv20118000, AET3Gv20118400, AET3Gv20630400, AET4Gv20770900, AET4Gv20771100

MapMan bin: RNA biosynthesis > transcriptional regulation > AP2/ERF  transcription factor superfamily > transcription factor (AP2-RAV)
Identifier: 15.5.7.5
Parent bin: RNA biosynthesis > transcriptional regulation > AP2/ERF  transcription factor superfamily
